Pathway: Base excision repair - Nocardioides daphniae
KEGG pathway ndp03410
Organism: Nocardioides daphniae (Prokaryotes > Bacteria > Actinomycetota > Nocardioides)
The steps and any description are KEGG's general ones. This genome's genes are matched to them by orthology.
Class: Genetic Information Processing > Replication and repair

Base excision repair (BER) is the predominant DNA damage repair pathway for the processing of small base lesions, derived from oxidation and alkylation damages. BER is normally defined as DNA repair initiated by lesion-specific DNA glycosylases and completed by either of the two sub-pathways: short-patch BER where only one nucleotide is replaced and long-patch BER where 2-13 nucleotides are replaced. Each sub-pathway of BER relies on the formation of protein complexes that assemble at the site of the DNA lesion and facilitate repair in a coordinated fashion. This process of complex formation appears to provide an increase in specificity and efficiency to the BER pathway, thereby facilitating the maintenance of genome integrity by preventing the accumulation of highly toxic repair intermediates.

Genes
  nth (E2C04_16350): endonuclease III [K10773; EC 3.2.2.-, 4.2.99.18]
  E2C04_14255: uracil-DNA glycosylase [K03648; EC 3.2.2.27]
  E2C04_15735: A/G-specific adenine glycosylase [K03575; EC 3.2.2.31]
  E2C04_01035: Fpg/Nei family DNA glycosylase [K10563; EC 3.2.2.23, 4.2.99.18]
  mutM (E2C04_06100): bifunctional DNA-formamidopyrimidine glycosylase/DNA-(apurinic or apyrimidinic site) lyase [K10563; EC 3.2.2.23, 4.2.99.18]
  E2C04_10265: Fpg/Nei family DNA glycosylase [K05522; EC 3.2.2.-, 4.2.99.18]
  E2C04_05435: Fpg/Nei family DNA glycosylase [K05522; EC 3.2.2.-, 4.2.99.18]
  E2C04_05995: DNA-3-methyladenine glycosylase 2 family protein [K13529; EC 3.2.2.21]
  E2C04_15280: DNA-3-methyladenine glycosylase I [K01246; EC 3.2.2.20]
  E2C04_03595: mismatch-specific DNA-glycosylase [K03649; EC 3.2.2.28]
  E2C04_03960: uracil-DNA glycosylase [K21929; EC 3.2.2.27]
  E2C04_17315: deoxyribonuclease IV [K01151; EC 3.1.21.2]
  ligA (E2C04_05705): NAD-dependent DNA ligase LigA [K01972; EC 6.5.1.2]
